Pathway: Tryptophan metabolism - Pseudosulfitobacter sp. DSM 107133
KEGG pathway psdm00380
Organism: Pseudosulfitobacter sp. DSM 107133
The steps and any description are KEGG's general ones. This genome's genes are matched to them by orthology.
Only part of this genome's gene assignments is listed here.
Class: Metabolism > Amino acid metabolism

## Reactions
* 3-Indoleacetonitrile => (Indol-3-yl)acetamide. (Indol-3-yl)acetamide <=> 3-Indoleacetonitrile + H2O (R04020, EC 4.2.1.84). Catalysed by nitrile hydratase subunit beta: DSM107133_01186.
* 2-Oxoadipate => Glutaryl-CoA. 2-Oxoadipate + CoA + NAD+ <=> Glutaryl-CoA + CO2 + NADH + H+ (R01933, EC 1.2.1.-). Catalysed by 2-oxoglutarate dehydrogenase E2 component (dihydrolipoamide succinyltransferase): sucB (DSM107133_00751).
* Glutaryl-CoA => Crotonoyl-CoA. Glutaryl-CoA + Electron-transferring flavoprotein <=> Crotonoyl-CoA + Reduced electron-transferring flavoprotein + CO2 (R02488, EC 1.3.8.6). Catalysed by glutaryl-CoA dehydrogenase: acdA_2 (DSM107133_02736).
